Carbamoyl phosphate degradation in Mesobacillus zeae

Class: Metabolic intermediate metabolism. Proteins placed by automatic annotation (unreviewed entries).

Sub-pathway: CO(2) and NH(3) from carbamoyl phosphate
Step 1 of 1: carbamate kinase (EC 2.7.2.2). Genes: arcC (D1970_11975, A0A398B593), arcC (D1970_12540, A0A398BAQ0), arcC (D1970_00565, A0A398BN42)
  hydrogencarbonate + NH4(+) + ATP = carbamoyl phosphate + ADP + H2O + H(+) [RHEA:10152]
